Organism: Sulfitobacter guttiformis. Proteins placed by automatic annotation (unreviewed entries).

Sub-pathway: UDP-alpha-D-glucuronate from UDP-alpha-D-glucose
Step 1 of 1: UDP-glucose 6-dehydrogenase (EC 1.1.1.22). Genes: C8N30_3861 (J7G0J6)
  UDP-alpha-D-glucose + 2 NAD(+) + H2O = UDP-alpha-D-glucuronate + 2 NADH + 3 H(+) [RHEA:23596]

Pathway: UDP-alpha-D-glucuronate biosynthesis (nucleotide-sugar biosynthesis) in Sulfitobacter guttiformis.
